# Peroxisome - Rothia amarae
KEGG pathway rama04146
Organism: Rothia amarae (Prokaryotes > Bacteria > Actinomycetota > Rothia)
The steps and any description are KEGG's general ones. This genome's genes are matched to them by orthology.
Only part of this genome's gene assignments is listed here.
Class: Cellular Processes > Transport and catabolism

## Genes
IDM48_03690: NADP-dependent isocitrate dehydrogenase [K00031; EC 1.1.1.42]
IDM48_01955: AMP-binding protein [K01897; EC 6.2.1.3]
IDM48_07300: long-chain fatty acid--CoA ligase [K01897; EC 6.2.1.3]
IDM48_07685: AMP-binding protein [K01897; EC 6.2.1.3]
nudC (IDM48_03945): NAD+ diphosphatase [K03426; EC 3.6.1.22]
IDM48_10650: superoxide dismutase [K04564; EC 1.15.1.1]
